GDP-L-fucose biosynthesis II (from L-fucose)

Organism: Phaseolus vulgaris
Source: CommonbeanCyc enzyme list, placed on PMN pathways by enzyme name (computationally predicted pathway/genome database)

Identifier: PWY-6
Synonyms: GDP-L-fucose biosynthesis (salvage pathway)
Pathway class: GDP-sugar Biosynthesis
Evidence in the reference record: author statement, experimental
References: PMID 5704313

Summary (from the reference record of this pathway):
General Information: L-Fucose is an important monosaccharide found in a diverse array of organisms. It is a carbohydrate component of bacterial lipopolysaccharides, mammalian and plant glycoproteins (such as the human antigenic glycoproteins or glycolipids of erythrocyte membranes) and various plant cell wall polysaccharides. It is found in xyloglucans and rhamnogalacturonans I and II. Fucosylation is performed by fucosyltransferases which require the activated form GDP-L-fucose (GDP-Fuc) as the donor substrate. The formation of UDP-Fuc occurs via two routes: a) a salvage pathway leading to the formation of UDP-Fuc from free L-fucose (this pathway), and b) a de novo synthesis route from GDP-D-mannose (GDP-L-fucose biosynthesis I (from GDP-D-mannose)). In plants, biosynthesis of GDP-L-fucose is thought to occur mainly through de novo synthesis. The primary role of the sugar salvage pathways is presumed to be in the recycling of sugars derived from the turnover of macromolecules such as polysaccharides, galactolipids and proteoglycans, which have sugar components. Although the presence of GDP-L-fucose pyrophosphorylase activity in sycamore cell cultures and corn roots has been suggested [PMID 5704313, 646802] no enzyme of this pathway have yet been described in plants.

Steps:
1. L-fucopyranose + ATP => β-L-fucose 1-phosphate + ADP + H+ (EC 2.7.1.52; FUCOKINASE-RXN)
   enzyme: L-fucokinase, encoded by Phvul.006G115200
2. H+ + β-L-fucose 1-phosphate + GTP => GDP-β-L-fucose + diphosphate (EC 2.7.7.30; 2.7.7.30-RXN)
   enzyme: GDP-L-fucose pyrophosphorylase, encoded by Phvul.006G115200

Genes (1): Phvul.006G115200
